EMBL GEMs Desulfospira joergensenii DSM 10085: Carbohydrates and related molecules
Organism: Desulfospira joergensenii DSM 10085
6 reactions and 3 genes.
The model file names no subsystems; reactions are grouped by the subsystem or pathway that their identifiers have in BiGG, VMH, KEGG or MetaCyc, so a group may be only a fragment of its pathway.

1. FORAMD, EC 3.5.1.49
   H2O + Formamide -> Formate + Ammonium  (cytosol)
   Genes: WP_022665496.1

2. Galactarate dehydratase, EC 4.2.1.42
   D Galactarate -> H2O + 5 Dehydro 4 deoxy D glucarate  (cytosol)
   Genes: WP_022665378.1

3. 5 dehydro 4 deoxyglucarate aldolase, EC 4.1.2.20
   5 Dehydro 4 deoxy D glucarate -> Pyruvate + 2 Hydroxy 3 oxopropanoate  (cytosol)

4. 2 hydroxy 3 oxopropionate reductase  NAD, EC 1.1.1, 1.1.1.60
   (R)-Glycerate + Nicotinamide adenine dinucleotide <-> H+ + Nicotinamide adenine dinucleotide - reduced + 2 Hydroxy 3 oxopropanoate  (cytosol)
   Genes: WP_022666922.1

5. Glyoxalate carboligase, EC 4.1.1.47
   2 Glyoxylate + H+ -> CO2 + 2 Hydroxy 3 oxopropanoate  (cytosol)

6. Methyl cis aconitase
   2-Methylcitrate <-> Methylisocitrate  (cytosol)

Genes: WP_022665496.1, WP_022665378.1, WP_022666922.1